# Chromatin organisation > organelle machinery > plastid nucleoid-associated activities > DNA-binding factor (PEND)

Organism: Ananas comosus
Source: MapMan bin assignment (PLAZA 5.0)

Genes assigned to this bin (1):
- Aco013726

Identifier: 12.6.2.1
Parent bin: Chromatin organisation > organelle machinery > plastid nucleoid-associated activities
